MapMan bin: Protein modification > lipidation > glycophosphatidylinositol (GPI) anchor addition > GPI pre-assembly > GPI N-acetylglucosamine transferase complex > component PIG-Y
Species: Tripterygium wilfordii
Database: MapMan bin assignment (PLAZA 5.0)
Identifier: 18.3.4.1.1.6
Parent bin: Protein modification > lipidation > glycophosphatidylinositol (GPI) anchor addition > GPI pre-assembly > GPI N-acetylglucosamine transferase complex

Genes assigned to this bin (1):
- TWI34G0772
